MapMan bin: Protein homeostasis > proteolysis > cysteine-type peptidase activities > C15-class pyrrolidone-carboxylate peptidase
Species: Marchantia polymorpha
Database: MapMan bin assignment (MapMan store resource 538)
Identifier: 19.4.1.4
Parent bin: Protein homeostasis > proteolysis > cysteine-type peptidase activities

Genes assigned to this bin (1):
- mapoly0015s0188
